Organism: Spirodela polyrhiza. PlantSEED functional roles with their genes and reactions; genes were assigned by protein similarity to curated Arabidopsis enzymes.

Cytochrome c oxidase polypeptide I (EC 1.9.3.1)
  genes: Spipo0G0071900, Spipo0G0072000
  O2 [inside] + 4 H+ [inside] + 4 Cytochrome c2+ [inside] <=> 2 H2O [inside] + 4 H+ [outside] + 4 Cytochrome c3+ [inside]
Cytochrome c oxidase subunit 5b
  genes: Spipo0G0084200, Spipo21G0005000
  O2 [inside] + 4 H+ [inside] + 4 Cytochrome c2+ [inside] <=> 2 H2O [inside] + 4 H+ [outside] + 4 Cytochrome c3+ [inside]
Cytochrome c oxidase subunit 6a
  genes: Spipo24G0002600
  O2 [inside] + 4 H+ [inside] + 4 Cytochrome c2+ [inside] <=> 2 H2O [inside] + 4 H+ [outside] + 4 Cytochrome c3+ [inside]
Cytochrome c oxidase subunit 6b
  genes: Spipo2G0045200
  O2 [inside] + 4 H+ [inside] + 4 Cytochrome c2+ [inside] <=> 2 H2O [inside] + 4 H+ [outside] + 4 Cytochrome c3+ [inside]

PlantSEED subsystem: Respiratory complex IV (terminal cytochrome c oxidase).
Class: Energy